MapMan bin: RNA processing > RNA homeostasis > mRNA stress granule formation > regulatory protein (UBA1/2) of UBP1 activity
Species: Glycine max
Database: MapMan bin assignment (MapMan store resource 533)
Identifier: 16.4.9.4
Parent bin: RNA processing > RNA homeostasis > mRNA stress granule formation

Genes assigned to this bin (10):
- LOC100802911 (UBP1-associated protein 2C)
- LOC100819802 (UBP1-associated protein 2A)
- LOC100784200 (UBP1-associated protein 2A)
- LOC100792637 (UBP1-associated protein 2B)
- LOC100776220 (UBP1-associated protein 2C)
- LOC100794097 (UBP1-associated protein 2C)
- LOC100776344 (heterogeneous nuclear ribonucleoprotein A/B-like)
- LOC100804230 (UBP1-associated protein 2C)
- LOC100783742 (UBP1-associated protein 2B)
- LOC100816590 (UBP1-associated protein 2C)
